Organism: Mycobacterium dioxanotrophicus. Proteins placed by automatic annotation (unreviewed entries).

Other members. Genes: lspA (BTO20_18180, A0A1Y0C4V8)

Pathway: lipoprotein biosynthesis (signal peptide cleavage) (protein modification) in Mycobacterium dioxanotrophicus.
